Glycerophospholipid metabolism in Pseudomonas segetis

Class: Membrane lipid metabolism. Proteins placed by automatic annotation (unreviewed entries).

Member: glycerol-3-phosphate dehydrogenase [NAD(P)(+)] (EC 1.1.1.94); glycerol-3-phosphate dehydrogenase (NAD(+)) (EC 1.1.1.8). Genes: gpsA (SAMN05216255_1085, A0A239ACR9)
  sn-glycerol 3-phosphate + NAD(+) = dihydroxyacetone phosphate + NADH + H(+) [RHEA:11092]
  sn-glycerol 3-phosphate + NADP(+) = dihydroxyacetone phosphate + NADPH + H(+) [RHEA:11096]
